Pathway: Vitamin B6 metabolism - Acidihalobacter aeolianus
KEGG pathway aaeo00750
Organism: Acidihalobacter aeolianus (Prokaryotes > Bacteria > other Gammaproteobacteria > Acidihalobacter)
Genes are placed on KEGG's reference pathway by orthology. The organism may not use every step.
Class: Metabolism > Metabolism of cofactors and vitamins

Pyridoxal phosphate biosynthesis, erythrose-4P => pyridoxal-P (module M00124, partly present):
1. D-Erythrose 4-phosphate <=> 4-Phospho-D-erythronate. Reaction R01825. No gene is listed for this step.
2. 4-Phospho-D-erythronate <=> 2-Oxo-3-hydroxy-4-phosphobutanoate. Reaction R04210. No gene is listed for this step.
3. 2-Oxo-3-hydroxy-4-phosphobutanoate <=> O-Phospho-4-hydroxy-L-threonine. O-Phospho-4-hydroxy-L-threonine + 2-Oxoglutarate <=> 2-Oxo-3-hydroxy-4-phosphobutanoate + L-Glutamate (R05085, EC 2.6.1.52). Catalysed by phosphoserine aminotransferase: BJI67_09140.
4. O-Phospho-4-hydroxy-L-threonine => 2-Amino-3-oxo-4-phosphonooxybutyrate. O-Phospho-4-hydroxy-L-threonine + NAD+ <=> 2-Amino-3-oxo-4-phosphonooxybutyrate + NADH + H+ (R05681, EC 1.1.1.262). Catalysed by 4-hydroxythreonine-4-phosphate dehydrogenase: BJI67_04345.
5. 2-Amino-3-oxo-4-phosphonooxybutyrate => 3-Amino-2-oxopropyl phosphate. 2-Amino-3-oxo-4-phosphonooxybutyrate <=> 3-Amino-2-oxopropyl phosphate + CO2 (R07406, EC 1.1.1.262). Catalysed by 4-hydroxythreonine-4-phosphate dehydrogenase: BJI67_04345.
6. 3-Amino-2-oxopropyl phosphate => Pyridoxine phosphate. 3-Amino-2-oxopropyl phosphate + 1-Deoxy-D-xylulose 5-phosphate <=> Pyridoxine phosphate + Orthophosphate + 2 H2O (R05838, EC 2.6.99.2). Catalysed by pyridoxine 5-phosphate synthase: BJI67_09460.
7. Pyridoxine phosphate => Pyridoxal phosphate. Reaction R00278. No gene is listed for this step.

Further reactions:
* O-Phospho-4-hydroxy-L-threonine => 4-Hydroxy-L-threonine. O-Phospho-4-hydroxy-L-threonine + H2O <=> 4-Hydroxy-L-threonine + Orthophosphate (R05086, EC 4.2.3.1). Catalysed by threonine synthase: BJI67_03260.
